Pathway: Fructose and mannose metabolism - Acetobacterium wieringae
KEGG pathway awi00051
Organism: Acetobacterium wieringae (Prokaryotes > Bacteria > Clostridia > Acetobacterium)
The steps and any description are KEGG's general ones. This genome's genes are matched to them by orthology.
Only part of this genome's gene assignments is listed here.
Class: Metabolism > Carbohydrate metabolism

Reactions
* D-Fructose 6-phosphate => D-Fructose 1,6-bisphosphate. ATP + D-Fructose 6-phosphate <=> ADP + D-Fructose 1,6-bisphosphate (R00756, EC 2.7.1.11). Catalysed by 6-phosphofructokinase 1: CHL1_002573; ATP-dependent phosphofructokinase / diphosphate-dependent phosphofructokinase: CHL1_002939.
* D-Fructose 1,6-bisphosphate => D-Fructose 6-phosphate. D-Fructose 1,6-bisphosphate + H2O <=> D-Fructose 6-phosphate + Orthophosphate (R00762, EC 3.1.3.11). Catalysed by fructose-1,6-bisphosphatase III: CHL1_002951.
* D-Fructose 6-phosphate <=> D-Fructose 1,6-bisphosphate. Diphosphate + D-Fructose 6-phosphate <=> Orthophosphate + D-Fructose 1,6-bisphosphate (R00764, EC 2.7.1.90). Catalysed by ATP-dependent phosphofructokinase / diphosphate-dependent phosphofructokinase: CHL1_002939.
* D-Fructose 1,6-bisphosphate <=> D-Glyceraldehyde 3-phosphate. D-Fructose 1,6-bisphosphate <=> Glycerone phosphate + D-Glyceraldehyde 3-phosphate (R01068, EC 4.1.2.13). Catalysed by fructose-bisphosphate aldolase, class I: CHL1_003483; fructose-bisphosphate aldolase, class II: CHL1_001983, fba (CHL1_002665).
* D-Glyceraldehyde 3-phosphate <=> Glycerone phosphate (R01015, EC 5.3.1.1). Catalysed by triosephosphate isomerase (TIM): tpiA (CHL1_001081).
* D-Fructose 1-phosphate <=> Glycerone phosphate + D-Glyceraldehyde (R02568, EC 4.1.2.13). Catalysed by fructose-bisphosphate aldolase, class I: CHL1_003483; fructose-bisphosphate aldolase, class II: CHL1_001983, fba.
* D-Fructose 1-phosphate => D-Fructose 1,6-bisphosphate. ATP + D-Fructose 1-phosphate <=> ADP + D-Fructose 1,6-bisphosphate (R13203, EC 2.7.1.56). Catalysed by 1-phosphofructokinase: pfkB (CHL1_000304).
* D-Fructose => D-Fructose 1-phosphate. Protein N(pi)-phospho-L-histidine + D-Fructose <=> Protein histidine + D-Fructose 1-phosphate (R03232, EC 2.7.1.202). Catalysed by fructose PTS system EIIBC or EIIC component: CHL1_000305.
* D-Sorbitol <=> D-Fructose. D-Sorbitol + NAD+ <=> D-Fructose + NADH + H+ (R00875, EC 1.1.1.14). Catalysed by L-iditol 2-dehydrogenase: CHL1_000074.
* L-Fuculose 1-phosphate => (S)-Lactaldehyde + Glycerone phosphate. L-Fuculose 1-phosphate <=> Glycerone phosphate + (S)-Lactaldehyde (R02262, EC 4.1.2.17). Catalysed by L-fuculose-phosphate aldolase: CHL1_002468.
* D-Allose 6-phosphate <=> D-Allulose 6-phosphate (R09030, EC 5.3.1.6). Catalysed by ribose 5-phosphate isomerase B: rpiB (CHL1_000186), CHL1_002878.
